Pyrroloquinoline quinone biosynthesis in Methylophaga frappieri

Class: Cofactor biosynthesis. Proteins placed by automatic annotation (unreviewed entries).

Member: pyrroloquinoline-quinone synthase (EC 1.3.3.11). Genes: pqqC (Q7C_1404, I1YI11)
  6-(2-amino-2-carboxyethyl)-7,8-dioxo-1,2,3,4,7,8-hexahydroquinoline-2,4-dicarboxylate + 3 O2 = pyrroloquinoline quinone + 2 H2O2 + 2 H2O + H(+) [RHEA:10692]
Member: PqqA peptide cyclase (EC 1.21.98.4). Genes: pqqE (Q7C_1402, I1YI09)
  [PQQ precursor protein] + S-adenosyl-L-methionine = E-Y cross-linked-[PQQ precursor protein] + 5'-deoxyadenosine + L-methionine + H(+) [RHEA:56836]
Other members. Genes: Q7C_1403 (I1YI10), pqqB (Q7C_1405, I1YI12)
